Organism: Physcomitrium patens
Source: MapMan bin assignment (PLAZA 5.0)

Genes assigned to this bin (1):
- LOC112292334 (meiotic recombination protein SPO11-2)

MapMan bin: Cell cycle organisation > mitosis and meiosis > meiotic recombination > meiotic double strand break initiation > meiotic topoisomerase-VI complex > component a/SPO11
Identifier: 13.3.5.2.1.1
Parent bin: Cell cycle organisation > mitosis and meiosis > meiotic recombination > meiotic double strand break initiation > meiotic topoisomerase-VI complex
